Ethanolamine degradation in Paracoccus shanxieyensis

Class: Amine and polyamine degradation. Proteins placed by automatic annotation (unreviewed entries).

Member: ethanolamine ammonia-lyase (EC 4.3.1.7). Genes: eutB (GL284_15435, A0A6L6IYS8), eutC (GL284_15430, A0A6L6J4L6)
  ethanolamine = acetaldehyde + NH4(+) [RHEA:15313]
